Eremothecium_sinecaudum (Yeast-Species-GEMs, models): Biosynthesis of amino acids
Organism: Eremothecium sinecaudum
130 reactions and 92 genes.

reaction | equation | compartment | EC | gene rule | PMID
2-deoxy-D-arabino-heptulosonate 7-phosphate synthetase | D-erythrose 4-phosphate + H2O + phosphoenolpyruvate → 7-phospho-2-dehydro-3-deoxy-D-arabino-heptonic acid + phosphate | mitochondrion | 2.5.1.54 | A0A109UZ91_9SACH | -
2-oxo-4-methyl-3-carboxypentanoate decarboxylation | (2S)-2-isopropyl-3-oxosuccinate + H+ → 4-methyl-2-oxopentanoate + CO2 | mitochondrion | 2.6.1.42 | A0A0X8HUY9_9SACH | -
leucine transaminase | 2-oxoglutarate + L-leucine ⇌ 4-methyl-2-oxopentanoate + L-glutamate | mitochondrion | 2.6.1.42 | A0A0X8HUY9_9SACH | -
aspartate transaminase | L-glutamate + oxaloacetate → 2-oxoglutarate + L-aspartate | mitochondrion | 2.6.1.1 | A0A125RDX8_9SACH | -
isoleucine transaminase | 2-oxoglutarate + L-isoleucine ⇌ (S)-3-methyl-2-oxopentanoate + L-glutamate | mitochondrion | 2.6.1.42 | A0A0X8HUY9_9SACH | -
L-alanine transaminase | 2-oxoglutarate + L-alanine ⇌ L-glutamate + pyruvate | mitochondrion | 2.6.1.2 | AW171_hschr2447 [A0A120K115_9SACH] | -
N-acteylglutamate synthase | acetyl-CoA + L-glutamate ⇌ CoA + H+ + N-acetyl-L-glutamate | mitochondrion | 2.3.1.1, 2.3.1.35 | A0A109UY42_9SACH | -
acetylglutamate kinase | ATP + N-acetyl-L-glutamate → ADP + N-acetyl-L-gamma-glutamyl phosphate | mitochondrion | 1.2.1.38, 2.7.2.8 | A0A0X8HR90_9SACH | -
N-acetyl-g-glutamyl-phosphate reductase | H+ + N-acetyl-L-gamma-glutamyl phosphate + NADPH → 2-acetamido-5-oxopentanoate + NADP(+) + phosphate | mitochondrion | 1.2.1.38, 2.7.2.8 | A0A0X8HR90_9SACH | -
isocitrate dehydrogenase | isocitrate + NADP(+) → 2-oxoglutarate + CO2 + NADPH | mitochondrion | 1.1.1.42 | A0A0X8HR56_9SACH or A0A0X8HRE4_9SACH | -
L-erythro-4-hydroxyglutamate:2-oxoglutarate aminotransferase | 2-oxoglutarate + erythro-4-hydroxy-L-glutamic acid → 4-hydroxy-2-oxoglutarate + L-glutamate | mitochondrion | 2.6.1.1 | A0A125RDX8_9SACH | -
valine transaminase, mitochondiral | 2-oxoglutarate + L-valine ⇌ 3-methyl-2-oxobutanoate + L-glutamate | mitochondrion | 2.6.1.42 | A0A0X8HUY9_9SACH | -
2-isopropylmalate synthase | 3-methyl-2-oxobutanoate + acetyl-CoA + H2O → 2-isopropylmalate + CoA + H+ | mitochondrion | 2.3.3.13 | A0A120K1U0_9SACH | -
homocitrate synthase | 2-oxoglutarate + acetyl-CoA + H2O → CoA + H+ + homocitrate | mitochondrion | 2.3.3.14 | A0A0X8HRH2_9SACH | -
2-methylcitrate dehydratase | homocitrate ⇌ but-1-ene-1,2,4-tricarboxylic acid + H2O | mitochondrion | 4.2.1.36 | A0A0X8HT56_9SACH | -
homoacontinate hydratase | but-1-ene-1,2,4-tricarboxylic acid + H2O ⇌ homoisocitrate | mitochondrion | 4.2.1.36 | A0A109UYG4_9SACH or A0A0X8HT56_9SACH | -
homoisocitrate dehydrogenase | homoisocitrate + NAD → 2-oxoadipic acid + CO2 + H+ + NADH | mitochondrion | 1.1.1.87 | A0A0X8HSA5_9SACH | -
2-aceto-2-hydroxybutanoate synthase | 2-oxobutanoate + H+ + pyruvate → (S)-2-acetyl-2-hydroxybutanoate + CO2 | mitochondrion | 2.2.1.6 | (A0A0X8HRC3_9SACH and A0A109V045_9SACH) or A0A109V045_9SACH | -
ketol-acid reductoisomerase (2-aceto-2-hydroxybutanoate) | (S)-2-acetyl-2-hydroxybutanoate + H+ + NADPH → (2R,3R)-2,3-dihydroxy-3-methylpentanoate + NADP(+) | mitochondrion | 1.1.1.86 | A0A109UZP0_9SACH | -
dihydroxy-acid dehydratase (2,3-dihydroxy-3-methylpentanoate) | (2R,3R)-2,3-dihydroxy-3-methylpentanoate → (S)-3-methyl-2-oxopentanoate + H2O | mitochondrion | 4.2.1.9 | A0A120K0U6_9SACH | -
acetolactate synthase | H+ + 2 pyruvate → 2-acetyllactic acid + CO2 | mitochondrion | 2.2.1.6 | (A0A0X8HRC3_9SACH and A0A109V045_9SACH) or A0A109V045_9SACH | -
acetohydroxy acid isomeroreductase | 2-acetyllactic acid + H+ + NADPH → (R)-2,3-dihydroxy-3-methylbutanoate + NADP(+) | mitochondrion | 1.1.1.86 | A0A109UZP0_9SACH | -
dihydroxy-acid dehydratase (2,3-dihydroxy-3-methylbutanoate) | (R)-2,3-dihydroxy-3-methylbutanoate → 3-methyl-2-oxobutanoate + H2O | mitochondrion | 4.2.1.9 | A0A120K0U6_9SACH | -
3-isopropylmalate dehydratase | (2R,3S)-3-isopropylmalate ⇌ 2-isopropylmaleic acid + H2O | cytoplasm | 4.2.1.33 | A0A0X8HVM0_9SACH | -
2-isopropylmalate hydratase | 2-isopropylmaleic acid + H2O ⇌ 2-isopropylmalate | cytoplasm | 4.2.1.33 | A0A0X8HVM0_9SACH | -
3-isopropylmalate dehydrogenase | (2R,3S)-3-isopropylmalate + NAD → (2S)-2-isopropyl-3-oxosuccinate + H+ + NADH | cytoplasm | 1.1.1.85 | A0A109UYH1_9SACH | -
2-oxo-4-methyl-3-carboxypentanoate decarboxylation | (2S)-2-isopropyl-3-oxosuccinate + H+ → 4-methyl-2-oxopentanoate + CO2 | cytoplasm | 2.6.1.42 | A0A0X8HUY9_9SACH | -
leucine transaminase | 2-oxoglutarate + L-leucine ⇌ 4-methyl-2-oxopentanoate + L-glutamate | cytoplasm | 2.6.1.42 | A0A0X8HUY9_9SACH | -
2-aminoadipate transaminase | 2-oxoadipic acid + L-glutamate ⇌ 2-oxoglutarate + L-2-aminoadipate | cytoplasm | 2.6.1.39, 2.6.1.57, 2.6.1.7 | A0A0X8HUV6_9SACH or A0A109UXD9_9SACH | -
aspartate transaminase | 2-oxoglutarate + L-aspartate ⇌ L-glutamate + oxaloacetate | cytoplasm | 2.6.1.1 | A0A0X8HUJ6_9SACH or A0A125RDX8_9SACH | -
glutamate 5-kinase | ATP + L-glutamate → ADP + L-gamma-glutamyl phosphate | cytoplasm | 2.7.2.11 | A0A120K1C1_9SACH | -
glutamate-5-semialdehyde dehydrogenase | H+ + L-gamma-glutamyl phosphate + NADPH → L-glutamic 5-semialdehyde + NADP(+) + phosphate | cytoplasm | 1.2.1.41 | A0A0X8HTI9_9SACH | -
isocitrate dehydrogenase (NADP) | isocitrate + NADP(+) → 2-oxoglutarate + CO2 + NADPH | cytoplasm | 1.1.1.42 | A0A0X8HR56_9SACH or A0A0X8HRE4_9SACH | -
glutamate synthase (NADH2) | 2-oxoglutarate + H+ + L-glutamine + NADH → 2 L-glutamate + NAD | cytoplasm | 1.4.1.14 | A0A109UYQ4_9SACH | -
glutamine synthetase | ammonium + ATP + L-glutamate → ADP + H+ + L-glutamine + phosphate | cytoplasm | 6.3.1.2 | A0A0X8HWV9_9SACH | -
anthranilate synthase | chorismate + L-glutamine → anthranilate + H+ + L-glutamate + pyruvate | cytoplasm | 4.1.3.27 | A0A109V0J6_9SACH and A0A0X8HUA9_9SACH | -
anthranilate phosphoribosyltransferase | anthranilate + PRPP → diphosphate + N-(5-phospho-beta-D-ribosyl)anthranilate | cytoplasm | 2.4.2.18 | A0A109UX50_9SACH | -
histidinol-phosphate transaminase | 3-(imidazol-4-yl)-2-oxopropyl dihydrogen phosphate + L-glutamate → 2-oxoglutarate + L-histidinol phosphate | cytoplasm | 2.6.1.9 | A0A109UZY9_9SACH | -
isoleucine transaminase | 2-oxoglutarate + L-isoleucine ⇌ (S)-3-methyl-2-oxopentanoate + L-glutamate | cytoplasm | 2.6.1.42 | A0A0X8HUY9_9SACH | -
phenylalanine transaminase | 2-oxoglutarate + L-phenylalanine ⇌ keto-phenylpyruvate + L-glutamate | cytoplasm | 2.6.1.39, 2.6.1.57 | A0A0X8HUV6_9SACH | -
phosphoserine transaminase | 3-phospho-hydroxypyruvate + L-glutamate → 2-oxoglutarate + 3-phospho-serine | cytoplasm | 2.6.1.52 | A0A0X8HWS0_9SACH | -
L-erythro-4-hydroxyglutamate:2-oxoglutarate aminotransferase | 2-oxoglutarate + erythro-4-hydroxy-L-glutamic acid → 4-hydroxy-2-oxoglutarate + L-glutamate | cytoplasm | 2.6.1.1 | A0A0X8HUJ6_9SACH | -
saccharopine dehydrogenase (NADP, L-glutamate forming) | H+ + L-allysine + L-glutamate + NADPH → H2O + L-saccharopine + NADP(+) | cytoplasm | 1.5.1.10 | A0A109UZC6_9SACH | -
saccharopine dehydrogenase (NAD, L-lysine forming) | H2O + L-saccharopine + NAD → 2-oxoglutarate + H+ + L-lysine + NADH | cytoplasm | 1.5.1.7 | A0A0X8HT17_9SACH | -
tryptophan transaminase | 2-oxoglutarate + L-tryptophan → indole-3-pyruvate + L-glutamate | cytoplasm | 2.6.1.39, 2.6.1.57 | A0A0X8HUV6_9SACH | -
tyrosine transaminase | 3-(4-hydroxyphenyl)pyruvate + L-glutamate ⇌ 2-oxoglutarate + L-tyrosine | cytoplasm | 2.6.1.39, 2.6.1.57 | A0A0X8HUV6_9SACH | -
valine transaminase | 2-oxoglutarate + L-valine ⇌ 3-methyl-2-oxobutanoate + L-glutamate | cytoplasm | 2.6.1.42 | A0A0X8HUY9_9SACH | -
2-isopropylmalate synthase | 3-methyl-2-oxobutanoate + acetyl-CoA + H2O → 2-isopropylmalate + CoA + H+ | cytoplasm | 2.3.3.13 | A0A120K1U0_9SACH | -
phosphoserine phosphatase (L-serine) | 3-phospho-serine + H2O → L-serine + phosphate | cytoplasm | 3.1.3.3 | A0A109UW45_9SACH | -
cystathionine beta-synthase | L-homocysteine + L-serine → H2O + L-cystathionine | cytoplasm | 4.2.1.22 | A0A120K2R5_9SACH | -
cystathionine b-lyase | H2O + L-cystathionine → ammonium + L-homocysteine + pyruvate | cytoplasm | 4.4.1.8 | A0A0X8HT80_9SACH | -
5-methyltetrahydropteroyltriglutamate-homocysteine S-methyltransferase | 5-methyltetrahydropteroyltri-L-glutamic acid + L-homocysteine → L-methionine + tetrahydropteroyltri-L-glutamic acid | cytoplasm | 2.1.1.14 | A0A0X8HVT1_9SACH | -
methionine adenosyltransferase | ATP + H2O + L-methionine → diphosphate + phosphate + S-adenosyl-L-methionine | cytoplasm | 2.5.1.6 | AW171_hschr31359 [A0A109UVW4_9SACH] | -
methionine synthase | 5-methyltetrahydrofolate + L-homocysteine → H+ + L-methionine + THF | cytoplasm | 2.1.1.14 | A0A0X8HVT1_9SACH | -
glycine hydroxymethyltransferase | L-serine + THF ⇌ 5,10-methylenetetrahydrofolate + H2O + L-glycine | cytoplasm | 2.1.2.1 | A0A109UVA6_9SACH or A0A0X8HQP7_9SACH | -
pyruvate carboxylase | ATP + bicarbonate + pyruvate → ADP + H+ + oxaloacetate + phosphate | cytoplasm | 6.4.1.1 | A0A109UYA7_9SACH | -
cystathionine g-lyase | H2O + L-cystathionine → 2-oxobutanoate + ammonium + L-cysteine | cytoplasm | 4.4.1.1 | A0A125RDX4_9SACH | -
cystathionine gamma-synthase | L-cysteine + O-acetyl-L-homoserine → acetate + H+ + L-cystathionine | cytoplasm | 2.5.1.48 | A0A0X8HVD8_9SACH | -
O-succinylhomoserine lyase (L-cysteine) | L-cysteine + O-succinyl-L-homoserine ⇌ H+ + L-cystathionine + succinate | cytoplasm | 4.4.1.1 | A0A0X8HVD8_9SACH or A0A125RDX4_9SACH | -
L-serine deaminase | L-serine → ammonium + pyruvate | cytoplasm | 4.3.1.17, 4.3.1.19 | A0A109UY57_9SACH | -
tryptophan synthase (indoleglycerol phosphate) | 1-C-(indol-3-yl)glycerol 3-phosphate + L-serine → glyceraldehyde 3-phosphate + H2O + L-tryptophan | cytoplasm | 4.2.1.20 | A0A0X8HU72_9SACH | -
fructose-bisphosphate aldolase | D-fructose 1,6-bisphosphate ⇌ dihydroxyacetone phosphate + glyceraldehyde 3-phosphate | cytoplasm | 4.1.2.13 | A0A0X8HSX2_9SACH | -
D-fructose 1-phosphate D-glyceraldehyde-3-phosphate-lyase | D-fructose 1-phosphate ⇌ D-glyceraldehyde + dihydroxyacetone phosphate | cytoplasm | 4.1.2.13 | A0A0X8HSX2_9SACH | -
sedoheptulose 1,7-bisphosphate D-glyceraldehyde-3-phosphate-lyase | sedoheptulose 1,7-bisphosphate ⇌ D-erythrose 4-phosphate + dihydroxyacetone phosphate | cytoplasm | 4.1.2.13 | A0A0X8HSX2_9SACH | -
3-deoxy-D-arabino-heptulosonate 7-phosphate synthetase | D-erythrose 4-phosphate + H2O + phosphoenolpyruvate → 7-phospho-2-dehydro-3-deoxy-D-arabino-heptonic acid + phosphate | cytoplasm | 2.5.1.54 | A0A109UZ91_9SACH | -
3-dehydroquinate synthase | 7-phospho-2-dehydro-3-deoxy-D-arabino-heptonic acid → 3-dehydroquinate + phosphate | cytoplasm | 1.1.1.25, 2.5.1.19, 2.7.1.71, 4.2.1.10, 4.2.3.4 | ARO1 [A0A109UX51_9SACH] | -
3-dehydroquinate dehydratase | 3-dehydroquinate → 3-dehydroshikimate + H2O | cytoplasm | 1.1.1.25, 2.5.1.19, 2.7.1.71, 4.2.1.10, 4.2.3.4 | ARO1 [A0A109UX51_9SACH] | -
shikimate dehydrogenase | 3-dehydroshikimate + H+ + NADPH → NADP(+) + shikimate | cytoplasm | 1.1.1.25, 2.5.1.19, 2.7.1.71, 4.2.1.10, 4.2.3.4 | ARO1 [A0A109UX51_9SACH] | -
shikimate kinase | ATP + shikimate → 3-phosphoshikimic acid + ADP + H+ | cytoplasm | 1.1.1.25, 2.5.1.19, 2.7.1.71, 4.2.1.10, 4.2.3.4 | ARO1 [A0A109UX51_9SACH] | -
3-phosphoshikimate 1-carboxyvinyltransferase | 3-phosphoshikimic acid + phosphoenolpyruvate → 5-O-(1-carboxyvinyl)-3-phosphoshikimic acid + phosphate | cytoplasm | 1.1.1.25, 2.5.1.19, 2.7.1.71, 4.2.1.10, 4.2.3.4 | ARO1 [A0A109UX51_9SACH] | -
chorismate synthase | 5-O-(1-carboxyvinyl)-3-phosphoshikimic acid → chorismate + phosphate | cytoplasm | 4.2.3.5 | A0A0X8HRF2_9SACH | -
chorismate mutase | chorismate → prephenate | cytoplasm | 5.4.99.5 | A0A109UWD5_9SACH | -
prephenate dehydratase | H+ + prephenate → CO2 + H2O + keto-phenylpyruvate | cytoplasm | 4.2.1.51 | A0A120K0R3_9SACH | -
transaldolase | glyceraldehyde 3-phosphate + sedoheptulose 7-phosphate ⇌ D-erythrose 4-phosphate + D-fructose 6-phosphate | cytoplasm | 2.2.1.2 | A0A0X8HUM8_9SACH | -
transketolase 2 | D-erythrose 4-phosphate + D-xylulose 5-phosphate ⇌ D-fructose 6-phosphate + glyceraldehyde 3-phosphate | cytoplasm | 2.2.1.1 | AW171_hschr2294 [A0A109UWT9_9SACH] | -
phosphofructokinase | ATP + D-fructose 6-phosphate → ADP + D-fructose 1,6-bisphosphate + H+ | cytoplasm | 2.7.1.11 | A0A0X8HTZ2_9SACH or A0A0X8HRZ5_9SACH | -
glyceraldehyde-3-phosphate dehydrogenase | glyceraldehyde 3-phosphate + NAD + phosphate ⇌ 1,3-bisphospho-D-glycerate + H+ + NADH | cytoplasm | 1.2.1.12 | AW171_hschr84921 [A0A109UYN1_9SACH] | -
diphosphoglyceromutase | 1,3-bisphospho-D-glycerate ⇌ 2,3-bisphospho-D-glyceric acid + H+ | cytoplasm | 5.4.2.11 | A0A109V0G8_9SACH | -
phosphoglycerate kinase | 1,3-bisphospho-D-glycerate + ADP ⇌ 3-phosphonato-D-glycerate(3-) + ATP | cytoplasm | 2.7.2.3 | A0A0X8HRB3_9SACH | -
phosphoglycerate dehydrogenase | 3-phosphonato-D-glycerate(3-) + NAD → 3-phospho-hydroxypyruvate + H+ + NADH | cytoplasm | 1.1.1.399, 1.1.1.95 | A0A120K1Z7_9SACH | -
phosphoglycerate mutase | 3-phosphonato-D-glycerate(3-) ⇌ 2-phospho-D-glyceric acid | cytoplasm | 5.4.2.11 | AW171_hschr265 [A0A120K0P8_9SACH] or A0A109V0G8_9SACH | -
enolase | 2-phospho-D-glyceric acid ⇌ H2O + phosphoenolpyruvate | cytoplasm | 4.2.1.11 | A0A109UZC9_9SACH | -
pyruvate kinase | ADP + H+ + phosphoenolpyruvate → ATP + pyruvate | cytoplasm | 2.7.1.40 | AW171_hschr52992 [A0A0X8HT91_9SACH] | -
transketolase 1 | D-xylulose 5-phosphate + ribose-5-phosphate ⇌ glyceraldehyde 3-phosphate + sedoheptulose 7-phosphate | cytoplasm | 2.2.1.1 | AW171_hschr2294 [A0A109UWT9_9SACH] | -
triose-phosphate isomerase | dihydroxyacetone phosphate ⇌ glyceraldehyde 3-phosphate | cytoplasm | 5.3.1.1 | A0A109V039_9SACH | -
phosphofructokinase (s7p) | ATP + sedoheptulose 7-phosphate → ADP + H+ + sedoheptulose 1,7-bisphosphate | cytoplasm | 2.7.1.11 | A0A0X8HTZ2_9SACH or A0A0X8HRZ5_9SACH | -
sedoheptulose bisphosphatase | sedoheptulose 1,7-bisphosphate → phosphate + sedoheptulose 7-phosphate | cytoplasm | 3.1.3.37 | A0A109UXG2_9SACH | -
histidinol-phosphatase | H2O + L-histidinol phosphate → L-histidinol + phosphate | cytoplasm | 3.1.3.15 | A0A0X8HV84_9SACH | -
histidinol dehydrogenase | H2O + L-histidinol + 2 NAD → 3 H+ + L-histidine + 2 NADH | cytoplasm | 1.1.1.23, 3.5.4.19, 3.6.1.31 | A0A109UYI9_9SACH | -
Imidazole-glycerol-3-phosphate synthase | 5-[(5-phospho-1-deoxy-D-ribulos-1-ylamino)methylideneamino]-1-(5-phospho-D-ribosyl)imidazole-4-carboxamide + L-glutamine → AICAR + D-erythro-1-(imidazol-4-yl)glycerol 3-phosphate + H+ + L-glutamate | cytoplasm | 2.4.2.-, 4.1.3.- | A0A0X8HTV1_9SACH | -
imidazoleglycerol-phosphate dehydratase | D-erythro-1-(imidazol-4-yl)glycerol 3-phosphate → 3-(imidazol-4-yl)-2-oxopropyl dihydrogen phosphate + H2O | cytoplasm | 4.2.1.19 | A0A120K1Q1_9SACH | -
L-aminoadipate-semialdehyde dehydrogenase (NADPH) | ATP + H+ + L-2-aminoadipate + NADPH → AMP + diphosphate + L-allysine + NADP(+) | cytoplasm | 1.2.1.31, 1.2.1.95, 2.7.8.7 | A0A109UWF8_9SACH and A0A109UZC4_9SACH | -
4-hydroxy-L-threonine synthase | 4-(phosphonooxy)-L-threonine + H2O → 4-hydroxy-L-threonine + phosphate | cytoplasm | 4.2.3.1 | A0A109V078_9SACH | -
aspartate kinase | ATP + L-aspartate → 4-phospho-L-aspartate + ADP | cytoplasm | 2.7.2.4 | A0A0X8HRB7_9SACH | -
aspartate-semialdehyde dehydrogenase | 4-phospho-L-aspartate + H+ + NADPH → L-aspartate 4-semialdehyde + NADP(+) + phosphate | cytoplasm | 1.2.1.11 | A0A109UX83_9SACH | -
homoserine dehydrogenase (NADH) | H+ + L-aspartate 4-semialdehyde + NADH → L-homoserine + NAD | cytoplasm | 1.1.1.3 | A0A0X8HT38_9SACH | -
homoserine kinase | ATP + L-homoserine → ADP + H+ + O-phospho-L-homoserine | cytoplasm | 2.7.1.39 | A0A0X8HVJ0_9SACH | -
threonine synthase | H2O + O-phospho-L-homoserine → L-threonine + phosphate | cytoplasm | 4.2.3.1 | A0A109V078_9SACH | -
L-threonine deaminase | L-threonine → 2-oxobutanoate + ammonium | cytoplasm | 4.3.1.17, 4.3.1.19 | A0A109UY57_9SACH | -
threonine aldolase | L-threonine → acetaldehyde + L-glycine | cytoplasm | 4.1.2.48 | A0A0X8HTL0_9SACH | -
homoserine dehydrogenase (NADP) | H+ + L-aspartate 4-semialdehyde + NADPH → L-homoserine + NADP(+) | cytoplasm | 1.1.1.3 | A0A0X8HT38_9SACH | -
citrate synthase | acetyl-CoA + H2O + oxaloacetate → citrate + CoA + H+ | mitochondrion | 2.3.3.1 | A0A120K2L6_9SACH | -
citrate to cis-aconitate(3-) | citrate ⇌ cis-aconitate + H2O | mitochondrion | 4.2.1.3 | A0A109UYG4_9SACH | -
cis-aconitate(3-) to isocitrate | cis-aconitate + H2O ⇌ isocitrate | mitochondrion | 4.2.1.3 | A0A109UYG4_9SACH | -
isocitrate dehydrogenase (NAD+) | isocitrate + NAD → 2-oxoglutarate + CO2 + NADH | mitochondrion | 1.1.1.41 | A0A109UZ47_9SACH and A0A109V0J8_9SACH | -
citrate to cis-aconitate(3-), cytoplasmic | citrate ⇌ cis-aconitate + H2O | cytoplasm | 4.2.1.3 | A0A109UYG4_9SACH | -
cis-aconitate(3-) to isocitrate | cis-aconitate + H2O ⇌ isocitrate | cytoplasm | 4.2.1.3 | A0A109UYG4_9SACH | -
glycine hydroxymethyltransferase | L-serine + THF ⇌ 5,10-methylenetetrahydrofolate + H2O + L-glycine | mitochondrion | 2.1.2.1 | A0A109UVA6_9SACH or A0A0X8HQP7_9SACH | -
homocitrate synthase | 2-oxoglutarate + acetyl-CoA + H2O → CoA + H+ + homocitrate | nucleus | 2.3.3.14 | A0A0X8HRH2_9SACH | -
indole-3-glycerol-phosphate synthase | 1-(2-carboxyphenylamino)-1-deoxy-D-ribulose 5-phosphate + H+ → 1-C-(indol-3-yl)glycerol 3-phosphate + CO2 + H2O | cytoplasm | 4.1.1.48, 4.1.3.27 | A0A0X8HUA9_9SACH | -
isocitrate dehydrogenase (NADP+), peroxisomal | isocitrate + NADP(+) → 2-oxoglutarate + CO2 + NADPH | peroxisome | 1.1.1.42 | A0A0X8HR56_9SACH or A0A0X8HRE4_9SACH | -
aspartate transaminase | 2-oxoglutarate + L-aspartate ⇌ L-glutamate + oxaloacetate | peroxisome | 2.6.1.1 | A0A0X8HUJ6_9SACH | -
tyrosine transaminase | 3-(4-hydroxyphenyl)pyruvate + L-glutamate → 2-oxoglutarate + L-tyrosine | peroxisome | 2.6.1.1 | A0A0X8HUJ6_9SACH | -
L-erythro-4-hydroxyglutamate:2-oxoglutarate aminotransferase | 2-oxoglutarate + erythro-4-hydroxy-L-glutamic acid → 4-hydroxy-2-oxoglutarate + L-glutamate | peroxisome | 2.6.1.1 | A0A0X8HUJ6_9SACH | -
citrate synthase, peroxisomal | acetyl-CoA + H2O + oxaloacetate → citrate + CoA + H+ | peroxisome | 2.3.3.16 | A0A120K2L6_9SACH | -
L-allo-threonine aldolase | L-allothreonine → acetaldehyde + L-glycine | cytoplasm | 4.1.2.48 | A0A0X8HTL0_9SACH | -
L-hydroxyproline reductase (NADP) | 1-pyrroline-3-hydroxy-5-carboxylic acid + 2 H+ + NADPH → L-proline + NADP(+) | cytoplasm | 1.5.1.2 | A0A0X8HW33_9SACH | -
L-threonine deaminase | L-threonine → 2-oxobutanoate + ammonium | mitochondrion | 4.3.1.19 | A0A109UYD6_9SACH | -
pyrroline-5-carboxylate reductase | 1-pyrroline-5-carboxylate + 2 H+ + NADPH → L-proline + NADP(+) | cytoplasm | 1.5.1.2 | A0A0X8HW33_9SACH | -
ribose-5-phosphate isomerase | D-ribulose 5-phosphate ⇌ ribose-5-phosphate | cytoplasm | 5.3.1.6 | A0A0X8HU84_9SACH | -
phosphoribosylpyrophosphate synthetase | ATP + ribose-5-phosphate → AMP + H+ + PRPP | cytoplasm | 2.7.6.1 | (A0A0X8HR72_9SACH and AW171_hschr84684 [A0A109V096_9SACH]) or (A0A0X8HR72_9SACH and A0A0X8HVG8_9SACH) or (AW171_hschr84684 [A0A109V096_9SACH] and A0A125RE09_9SACH) | -
ATP phosphoribosyltransferase | ATP + PRPP → 5-phosphoribosyl-ATP + diphosphate | cytoplasm | 2.4.2.17 | A0A0X8HRA2_9SACH | -
phosphoribosyl-ATP pyrophosphatase | 5-phosphoribosyl-ATP + H2O → 1-(5-phosphoribosyl)-5'-AMP + diphosphate + H+ | cytoplasm | 1.1.1.23, 3.5.4.19, 3.6.1.31 | A0A109UYI9_9SACH | -
phosphoribosyl-AMP cyclohydrolase | 1-(5-phosphoribosyl)-5'-AMP + H2O → 1-(5-phospho-D-ribosyl)-5-[(5-phospho-D-ribosylamino)methylideneamino]imidazole-4-carboxamide | cytoplasm | 1.1.1.23, 3.5.4.19, 3.6.1.31 | A0A109UYI9_9SACH | -
1-(5-phosphoribosyl)-5-[(5-phosphoribosylamino)methylideneamino)imidazole-4-carboxamide isomerase | 1-(5-phospho-D-ribosyl)-5-[(5-phospho-D-ribosylamino)methylideneamino]imidazole-4-carboxamide → 5-[(5-phospho-1-deoxy-D-ribulos-1-ylamino)methylideneamino]-1-(5-phospho-D-ribosyl)imidazole-4-carboxamide | cytoplasm | 5.3.1.16 | A0A0X8HSJ3_9SACH | -
ribulose 5-phosphate 3-epimerase | D-ribulose 5-phosphate ⇌ D-xylulose 5-phosphate | cytoplasm | 5.1.3.1 | A0A109UX06_9SACH | -
arginase | H2O + L-arginine → ornithine + urea | cytoplasm | 3.5.3.1 | A0A109UY09_9SACH | -
ornithine carbamoyltransferase | carbamoyl phosphate + ornithine → H+ + L-citrulline + phosphate | cytoplasm | 2.1.3.3 | A0A120K1F7_9SACH | -
argininosuccinate synthase | ATP + L-aspartate + L-citrulline ⇌ (N(omega)-L-arginino)succinic acid + AMP + diphosphate + H+ | cytoplasm | 6.3.4.5 | A0A120K181_9SACH | -
argininosuccinate lyase | (N(omega)-L-arginino)succinic acid ⇌ fumarate + L-arginine | cytoplasm | 4.3.2.1 | A0A109V016_9SACH | -